A KEGG organism pathway
Organism: Lentzea xerophila (Prokaryotes > Bacteria > Actinomycetota > Lentzea)
The steps and any description are KEGG's general ones. This genome's genes are matched to them by orthology.
Only part of this genome's gene assignments is listed here.

Genes
- prcA (ACRSBM_11670): proteasome alpha subunit [K03432; EC 3.4.25.1]
- prcB (ACRSBM_11665): proteasome beta subunit [K03433; EC 3.4.25.1]

Name of this pathway: Proteasome - Lentzea xerophila
KEGG pathway lxr03050
Class: Genetic Information Processing > Folding, sorting and degradation

The proteasome is a protein-destroying apparatus involved in many essential cellular functions, such as regulation of cell cycle, cell differentiation, signal transduction pathways, antigen processing for appropriate immune responses, stress signaling, inflammatory responses, and apoptosis. It is capable of degrading a variety of cellular proteins in a rapid and timely fashion and most substrate proteins are modified by ubiquitin before their degradation by the proteasome. The proteasome is a large protein complex consisting of a proteolytic core called the 20S particle and ancillary factors that regulate its activity in various ways. The most common form is the 26S proteasome containing one 20S core particle and two 19S regulatory particles that enable the proteasome to degrade ubiquitinated proteins by an ATP-dependent mechanism. Another form is the immunoproteasome containing two 11S regulatory particles, PA28 alpha and PA28 beta, which are induced by interferon gamma under the conditions of intensified immune response. Other regulatory particles include PA28 gamma and PA200. Although PA28 gamma also belongs to a family of activators of the 20S proteasome, it is localized within the nucleus and forms a homoheptamer. PA28 gamma has been implicated in the regulation of cell cycle progression and apoptosis. PA200 has been identified as a large nuclear protein that stimulates proteasomal hydrolysis of peptides.
